# Ascorbate and aldarate metabolism - Sulfobacillus acidophilus TPY
KEGG pathway say00053
Organism: Sulfobacillus acidophilus TPY (Prokaryotes > Bacteria > Clostridia > Sulfobacillus)
Derived from the reference map by orthology, which does not show that the pathway is active here.
Class: Metabolism > Carbohydrate metabolism

[Reactions]
L-Ribulose 5-phosphate <=> D-Xylulose 5-phosphate (R05850, EC 5.1.3.4). Catalysed by L-ribulose-5-phosphate 4-epimerase: ulaF (TPY_1911).
D-Glucuronolactone <=> D-Glucarate. D-Glucuronolactone + NAD+ + 2 H2O <=> D-Glucarate + NADH + H+ (R02957, EC 1.2.1.3). Catalysed by aldehyde dehydrogenase (NAD+): TPY_1318, TPY_3276.
2,5-Dioxopentanoate <=> 2-Oxoglutarate. 2,5-Dioxopentanoate + NADP+ + H2O <=> 2-Oxoglutarate + NADPH + H+ (R00264, EC 1.2.1.3). Catalysed by aldehyde dehydrogenase (NAD+): TPY_1318, TPY_3276.
